Starch and sucrose metabolism - Streptococcus gwangjuensis
KEGG pathway sgw00500
Organism: Streptococcus gwangjuensis (Prokaryotes > Bacteria > Bacilli > Streptococcus)
Projected from a reference pathway through KEGG orthologs, so not all of it need apply to this organism.
Class: Metabolism > Carbohydrate metabolism

Glycogen biosynthesis, glucose-1P => glycogen/starch (module M00854, complete in this genome)
1. D-Glucose 1-phosphate => UDP-glucose. UTP + D-Glucose 1-phosphate <=> Diphosphate + UDP-glucose (R00289, EC 2.7.7.9). Catalysed by UTP--glucose-1-phosphate uridylyltransferase: galU (D7D53_08080).
2. UDP-glucose => Amylose. Reaction R00292. No gene is listed for this step.
3. From the substrate of step 1: D-Glucose 1-phosphate => ADP-glucose. ATP + D-Glucose 1-phosphate <=> Diphosphate + ADP-glucose (R00948, EC 2.7.7.27). Catalysed by glucose-1-phosphate adenylyltransferase: D7D53_03950, glgD (D7D53_03955).
4. ADP-glucose => Amylose. ADP-glucose + Amylose <=> ADP + Amylose (R02421, EC 2.4.1.21). Catalysed by starch synthase: glgA (D7D53_03960).
5. Amylose <=> Starch (R02110, EC 2.4.1.18). Catalysed by 1,4-alpha-glucan branching enzyme: glgB (D7D53_03945).

Glycogen degradation, glycogen => glucose-6P (module M00855, complete in this genome)
1. Starch => D-Glucose 1-phosphate. Starch + Orthophosphate <=> Amylose + D-Glucose 1-phosphate (R02111, EC 2.4.1.1). Catalysed by glycogen phosphorylase: glgP (D7D53_08380); 4-alpha-glucanotransferase: malQ (D7D53_08385); pullulanase: pulA (D7D53_03940).
2. D-Glucose 1-phosphate <=> D-Glucose 6-phosphate (R08639, EC 5.4.2.2). Catalysed by phosphoglucomutase: D7D53_03910.

Further reactions
* D-Glucose => D-Glucose 6-phosphate. ATP + D-Glucose <=> ADP + D-Glucose 6-phosphate (R00299, EC 2.7.1.2). Catalysed by glucokinase: D7D53_05565.
* D-Glucose 6-phosphate <=> D-Fructose 6-phosphate (R00771, EC 5.3.1.9). Catalysed by glucose-6-phosphate isomerase: D7D53_08045.
* 6-Phospho-beta-D-glucosyl-(1,4)-D-glucose => D-Glucose 6-phosphate + D-Glucose. 6-Phospho-beta-D-glucosyl-(1,4)-D-glucose + H2O <=> D-Glucose + D-Glucose 6-phosphate (R00839, EC 3.2.1.86). Catalysed by 6-phospho-beta-glucosidase: D7D53_00150, D7D53_01930.
* Starch <=> Dextrin + Maltose (R02112, EC 3.2.1.1, 3.2.1.133). Catalysed by alpha-amylase: D7D53_05315; cyclomaltodextrinase / maltogenic alpha-amylase / neopullulanase: D7D53_04290.
* Maltose => Maltose 6'-phosphate. Protein N(pi)-phospho-L-histidine + Maltose <=> Protein histidine + Maltose 6'-phosphate (R04111, EC 2.7.1.208). Catalysed by maltose PTS system EIICB or EIICBA component: D7D53_02315.
* Maltose 6'-phosphate => Maltose. Maltose 6'-phosphate + H2O <=> Maltose + Orthophosphate (R10486, EC 3.1.3.90). Catalysed by maltose 6'-phosphate phosphatase: D7D53_02320.
* Maltose => D-Glucose + Amylose. Amylose + n D-Glucose <=> n Maltose (R05196, EC 2.4.1.25). Catalysed by 4-alpha-glucanotransferase: malQ.
* Cyclomaltodextrin => Maltodextrin. Cyclomaltodextrin + H2O <=> Maltodextrin (R03122, EC 3.2.1.54). Catalysed by cyclomaltodextrinase / maltogenic alpha-amylase / neopullulanase: D7D53_04290.
* Maltodextrin => Maltose. Maltodextrin + H2O <=> Maltose (R11262, EC 3.2.1.1, 3.2.1.133). Catalysed by alpha-amylase: D7D53_05315; cyclomaltodextrinase / maltogenic alpha-amylase / neopullulanase: D7D53_04290.
* Sucrose => D-Glucose + D-Fructose. Sucrose + H2O <=> D-Fructose + D-Glucose (R00801, EC 3.2.1.26). Catalysed by beta-fructofuranosidase: D7D53_01080.
* D-Fructose => D-Fructose 6-phosphate. ATP + D-Fructose <=> ADP + D-Fructose 6-phosphate (R00760, EC 2.7.1.4). Catalysed by fructokinase: D7D53_01100.
* Sucrose => Sucrose 6-phosphate. Sucrose + Protein N(pi)-phospho-L-histidine <=> Sucrose 6-phosphate + Protein histidine (R00811, EC 2.7.1.211). Catalysed by sucrose PTS system EIIBCA or EIIBC component: D7D53_01095.
* Sucrose 6-phosphate => D-Fructose + D-Glucose 6-phosphate. Sucrose 6-phosphate + H2O <=> D-Fructose + D-Glucose 6-phosphate (R03921, EC 3.2.1.26). Catalysed by beta-fructofuranosidase: D7D53_01080.

Modules complete in this genome
* Glycogen degradation, glycogen => glucose-6P (M00855)
* Glycogen biosynthesis, glucose-1P => glycogen/starch (M00854)
